EMBL GEMs Streptomyces yerevanensis NRRL B 16943: Nitrogen metabolism
Organism: Streptomyces yerevanensis NRRL B 16943
11 reactions and 12 genes.
The model file names no subsystems; reactions are grouped by the subsystem or pathway that their identifiers have in BiGG, VMH, KEGG or MetaCyc, so a group may be only a fragment of its pathway.

reaction | equation | compartment | EC | gene rule | PMID
Allantoinase | Allantoin + H2O → Allantoate + H+ | cytosol | 3.5.2.5 | WP_033319238.1 or WP_033321983.1 or WP_051745199.1 | -
GLYCL 2 | CO2 + 5,10-Methylenetetrahydrofolate + NADH + Ammonium → Glycine + NAD+ + 5,6,7,8-Tetrahydrofolate | cytosol | 2.1.2.10 | WP_033320998.1 | -
Carboxylic acid dissociation | CO2 + H2O ⇌ Carbonic acid | cytosol | - | WP_033325796.1 or WP_033329632.1 or WP_078491907.1 | -
Nitrate reductase (Ubiquinol-8) | Ubiquinol-8 [cytosol] + Nitrate [periplasm] → Ubiquinone-8 [cytosol] + H2O [periplasm] + Nitrite [periplasm] | several | - | - | -
Nitrite Reductase (Ubiquinole-8, periplasm) | 3 Ubiquinol-8 [cytosol] + 2 H+ [periplasm] + Nitrite [periplasm] → 3 Ubiquinone-8 [cytosol] + 2 H2O [periplasm] + Ammonium [periplasm] | several | - | - | -
Nitric oxide dioxygenase | NADH + 2 Nitric oxide + 2 O2 → H+ + NAD+ + 2 Nitrate | cytosol | 1.14.12.17 | WP_051744593.1 | -
Ferredoxin-nitrate reductase | 2 H+ + Nitrate + 2 Reduced ferredoxin → H2O + Nitrite + 2 Oxidized ferredoxin | cytosol | 1.7.7.2 | WP_033319336.1 | -
Nitrite reductase (NADH) | 4 H+ + 3 NADH + Nitrite → H2O + 3 NAD+ + Ammonium hydroxide | cytosol | - | WP_033320889.1 and WP_033320890.1 and WP_033329202.1 | -
Nitrite reductase (NADPH) | 4 H+ + 3 NADPH + Nitrite → H2O + 3 NADP+ + Ammonium hydroxide | cytosol | 1.7.1.4 | WP_033320889.1 and WP_033320890.1 and WP_033329202.1 | -
Nitric oxide dioxygenase | NADPH + 2 Nitric oxide + 2 O2 → H+ + NADP+ + 2 Nitrate | cytosol | 1.14.12.17 | WP_051744593.1 | -
Ureidoglycolate hydrolase | 2 H+ + H2O + (-)-Ureidoglycolate → CO2 + Glyoxylate + 2 Ammonium | cytosol | 3.5.3.19 | - | -

Genes: WP_033319238.1, WP_033321983.1, WP_051745199.1, WP_033320998.1, WP_033325796.1, WP_033329632.1, WP_078491907.1, WP_033319336.1, WP_051744593.1, WP_033320889.1, WP_033320890.1, WP_033329202.1